Tetrahydrofolate biosynthesis in Bifidobacterium psychraerophilum

Class: Cofactor biosynthesis. Proteins placed by automatic annotation (unreviewed entries).

Other members. Genes: BPSY_1099 (A0A087CG50)
